One subsystem of Gut microbiome atlas model msp_0895, a genome-scale metabolic model of Acetobacter sp. CAG:977 (metagenomic species pangenome msp_0895): 12 reactions.
The model file names no subsystems; reactions are grouped by the subsystem or pathway that their identifiers have in BiGG, VMH, KEGG or MetaCyc, so a group may be only a fragment of its pathway.

1. 2-Hydroxybutane-1,2,4-tricarboxylate 2-oxoglutarate-lyase, EC 2.3.3.14, 4.1.3.21
   H2O + Acetyl-CoA + 2-Oxoglutarate -> CoA + H+ + Homocitrate  (cytosol)

2. N6-Acetyl-LL-2,6-diaminoheptanedioate amidohydrolase, EC 3.5.1.47
   H2O + N-acetyl-LL-2,6-diaminopimelate -> Acetate + LL-2,6-Diaminopimelate  (cytosol)

3. N-Succinyl-LL-2,6-diaminoheptanedioate amidohydrolase, EC 3.5.1.18
   H2O + N-Succinyl-L-2,6-diaminopimelate <-> Succinate + LL-2,6-Diaminopimelate  (cytosol)

4. LL-2,6-Diaminoheptanedioate 2-epimerase, EC 5.1.1.7
   LL-2,6-Diaminopimelate <-> meso-2,6-Diaminopimelate  (cytosol)

5. meso-2,6-Diaminoheptanedioate carboxy-lyase, EC 4.1.1.20
   H+ + meso-2,6-Diaminopimelate -> CO2 + L-Lysine  (cytosol)

6. UDP-N-acetylmuramoyl-L-alanyl-D-glutamate:meso-2,6-, EC 6.3.2.13
   ATP + meso-2,6-Diaminopimelate + UDP-N-acetylmuramoyl-L-alanyl-D-glutamate -> ADP + Phosphate + H+ + UDP-N-acetylmuramoyl-L-alanyl-D-gamma-glutamyl-meso-2-6-diaminopimelate  (cytosol)

7. UDP-N-acetylmuramoyl-L-alanyl-D-glutamyl-meso-2,6-, EC 6.3.2.10, 6.3.2.15
   ATP + Ala-Ala + UDP-N-acetylmuramoyl-L-alanyl-D-gamma-glutamyl-meso-2-6-diaminopimelate -> ADP + Phosphate + H+ + UDP-N-acetylmuramoyl-L-alanyl-D-glutamyl-6-carboxy-L-lysyl-D-alanyl- D-alanine  (cytosol)

8. LL-2,6-diaminoheptanedioate:2-oxoglutarate aminotransferase, EC 2.6.1.83
   2-Oxoglutarate + LL-2,6-Diaminopimelate -> H2O + L-Glutamate + H+ + tetrahydrodipicolinate  (cytosol)

9. Acetyl-L,L-diaminopimelate aminotransferase, EC 2.6.1.-
   2-Oxoglutarate + N-acetyl-LL-2,6-diaminopimelate <-> L-Glutamate + L-2-Acetamido-6-oxopimelate  (cytosol)

10. Acetyl-CoA:L-2,3,4,5-tetrahydrodipicolinate N2-acetyltransferase, EC 2.3.1.89
   H2O + Acetyl-CoA + tetrahydrodipicolinate <-> CoA + L-2-Acetamido-6-oxopimelate  (cytosol)

11. 2,3,4,5-Tetrahydrodipicolinate:NAD+ oxidoreductase, EC 1.3.1.26
   NAD + tetrahydrodipicolinate <-> NADH + H+ + Dihydrodipicolinate  (cytosol)

12. 2,3,4,5-Tetrahydrodipicolinate:NADP+ oxidoreductase, EC 1.3.1.26
   NADP + tetrahydrodipicolinate <-> NADPH + H+ + Dihydrodipicolinate  (cytosol)

Subsystem: Lysine biosynthesis